Organism: Solanum tuberosum
Source: MapMan bin assignment (Mercator4 v7, UniTato)

Genes assigned to this bin (2):
- Soltu.DM.02G003150
- Soltu.DM.03G030470

MapMan bin: Protein biosynthesis > ribosome biogenesis > small ribosomal subunit (SSU) > SSU processome > pre-40S ribosomal subunit nuclear assembly > UtpA module > assembly factor *(nuGWD1)
Identifier: 17.1.3.2.2.2.4
Parent bin: Protein biosynthesis > ribosome biogenesis > small ribosomal subunit (SSU) > SSU processome > pre-40S ribosomal subunit nuclear assembly > UtpA module
